Oxidative phosphorylation in Mesorhizobium tamadayense

Class: Energy metabolism. Proteins placed by automatic annotation (unreviewed entries).

Member: cytochrome-c oxidase (EC 7.1.1.9). Genes: ccoN (EH240_32440, A0A3P3EXM6), ccoN (EH240_29805, A0A3P3F3R4), ctaD (EH240_12765, A0A3P3FUP8), ctaD (EH240_06045, A0A3P3G587)
  4 Fe(II)-[cytochrome c] + O2 + 8 H(+)(in) = 4 Fe(III)-[cytochrome c] + 2 H2O + 4 H(+)(out) [RHEA:11436]
Other members. Genes: ccoP (EH240_32425, A0A3P3F0F8), ccoP (EH240_29820, A0A3P3F4Y7)
